MapMan bin: Cellular respiration > oxidative phosphorylation > ATP synthase complex > assembly > chaperone (ATP12)
Species: Triticum turgidum
Database: MapMan bin assignment (PLAZA 5.0)
Identifier: 2.4.6.3.3
Parent bin: Cellular respiration > oxidative phosphorylation > ATP synthase complex > assembly

Genes assigned to this bin (2):
- TRITD2Av1G040290
- TRITD2Bv1G054360
